Organism: Musicola paradisiaca Ech703. Proteins placed by automatic annotation (unreviewed entries).

Sub-pathway: (S)-dihydroorotate from bicarbonate
Step 1 of 3: carbamoyl-phosphate synthase (glutamine-hydrolyzing) (EC 6.3.5.5); glutaminase (EC 3.5.1.2). Genes: carA (Dd703_0592, C6C9F2)
  hydrogencarbonate + L-glutamine + 2 ATP + H2O = carbamoyl phosphate + L-glutamate + 2 ADP + phosphate + 2 H(+) [RHEA:18633]
  L-glutamine + H2O = L-glutamate + NH4(+) [RHEA:15889]
Step 1 of 3: carbamoyl-phosphate synthase (glutamine-hydrolyzing) (EC 6.3.5.5); carbamoyl-phosphate synthase (ammonia) (EC 6.3.4.16). Genes: carB (Dd703_0593, C6C9F3)
  hydrogencarbonate + L-glutamine + 2 ATP + H2O = carbamoyl phosphate + L-glutamate + 2 ADP + phosphate + 2 H(+) [RHEA:18633]
  hydrogencarbonate + NH4(+) + 2 ATP = carbamoyl phosphate + 2 ADP + phosphate + 2 H(+) [RHEA:18029]
Step 2 of 3: aspartate carbamoyltransferase (EC 2.1.3.2). Genes: pyrB (Dd703_3570, C6C401)
  carbamoyl phosphate + L-aspartate = N-carbamoyl-L-aspartate + phosphate + H(+) [RHEA:20013]
Step 3 of 3: dihydroorotase (EC 3.5.2.3). Genes: pyrC (Dd703_1577, C6C3N1)
  (S)-dihydroorotate + H2O = N-carbamoyl-L-aspartate + H(+) [RHEA:24296]

Sub-pathway: orotate from (S)-dihydroorotate (quinone route)
Step 1 of 1: dihydroorotate dehydrogenase (quinone) (EC 1.3.5.2). Genes: pyrD (Dd703_1646, C6C3U8)
  (S)-dihydroorotate + a quinone = orotate + a quinol [RHEA:30187]

Sub-pathway: UMP from orotate
Step 1 of 2: orotate phosphoribosyltransferase (EC 2.4.2.10). Genes: pyrE (Dd703_0154, C6C6Q3)
  orotidine 5'-phosphate + diphosphate = orotate + 5-phospho-alpha-D-ribose 1-diphosphate [RHEA:10380]
Step 2 of 2: orotidine-5'-phosphate decarboxylase (EC 4.1.1.23). Genes: pyrF (Dd703_1703, C6C4C6)
  orotidine 5'-phosphate + H(+) = UMP + CO2 [RHEA:11596]

Pathway: UMP biosynthesis via de novo pathway (pyrimidine metabolism) in Musicola paradisiaca Ech703.
